Organism: Shewanella insulae. Proteins placed by automatic annotation (unreviewed entries).

Sub-pathway: betaine aldehyde from choline (cytochrome c reductase route)
Step 1 of 1: choline dehydrogenase (EC 1.1.99.1). Genes: betA (GNT65_08795, A0A6L7HWQ0)
  choline + A = betaine aldehyde + AH2 [RHEA:17433]

Not placed at a step:
Other members. Genes: betI (GNT65_08785, A0A6L7HWZ1)

Pathway: betaine biosynthesis via choline pathway (amine and polyamine biosynthesis) in Shewanella insulae.
